Organism: Gluconacetobacter aggeris. Proteins placed by automatic annotation (unreviewed entries).

Sub-pathway: succinate from succinyl-CoA (ligase route)
Step 1 of 1: succinate--CoA ligase (ADP-forming) (EC 6.2.1.5); succinate--CoA ligase (GDP-forming) (EC 6.2.1.4). Genes: sucD (HLH36_17515, A0A7W4IW65)
  succinate + ATP + CoA = succinyl-CoA + ADP + phosphate [RHEA:17661]
  GTP + succinate + CoA = succinyl-CoA + GDP + phosphate [RHEA:22120]
Step 1 of 1: succinate--CoA ligase (ADP-forming) (EC 6.2.1.5); succinate--CoA ligase (GDP-forming) (EC 6.2.1.4); malate--CoA ligase (EC 6.2.1.9). Genes: sucC (HLH36_17510, A0A7W4IWL3)
  succinate + ATP + CoA = succinyl-CoA + ADP + phosphate [RHEA:17661]
  GTP + succinate + CoA = succinyl-CoA + GDP + phosphate [RHEA:22120]
  (S)-malate + ATP + CoA = (S)-malyl-CoA + ADP + phosphate [RHEA:26193]

Sub-pathway: fumarate from succinate (eukaryal route)
Step 1 of 1: succinate dehydrogenase (EC 1.3.5.1). Genes: HLH36_01605 (A0A7W4IQD2), HLH36_01610 (A0A7W4IQE5)
  a quinone + succinate = fumarate + a quinol [RHEA:40523]

Sub-pathway: (S)-malate from fumarate
Step 1 of 1: fumarate hydratase (EC 4.2.1.2). Genes: fumC (HLH36_03340, A0A7W4NXE1)
  (S)-malate = fumarate + H2O [RHEA:12460]

Sub-pathway: oxaloacetate from (S)-malate (quinone route)
Step 1 of 1: malate dehydrogenase (quinone) (EC 1.1.5.4). Genes: mqo (HLH36_08550, A0A7W4IT23)
  (S)-malate + a quinone = a quinol + oxaloacetate [RHEA:46012]

Sub-pathway: isocitrate from oxaloacetate
Step 1 of 2: citrate synthase (unknown stereospecificity) (EC 2.3.3.16); citrate (Si)-synthase (EC 2.3.3.1). Genes: gltA (HLH36_18025, A0A7W4NXT7)
  oxaloacetate + acetyl-CoA + H2O = citrate + CoA + H(+) [RHEA:16845]
Step 1 of 2: citrate synthase (unknown stereospecificity) (EC 2.3.3.16); citrate (Si)-synthase (EC 2.3.3.1); 2-methylcitrate synthase (EC 2.3.3.5). Genes: prpC (HLH36_03550, A0A7W4IR68)
  oxaloacetate + acetyl-CoA + H2O = citrate + CoA + H(+) [RHEA:16845]
  propanoyl-CoA + oxaloacetate + H2O = (2S,3S)-2-methylcitrate + CoA + H(+) [RHEA:23780]
Step 2 of 2: aconitate hydratase (EC 4.2.1.3); 2-methylisocitrate dehydratase (EC 4.2.1.99). Genes: acnA (HLH36_01820, A0A7W4IQB8)
  citrate = D-threo-isocitrate [RHEA:10336]
  (2S,3R)-3-hydroxybutane-1,2,3-tricarboxylate = 2-methyl-cis-aconitate + H2O [RHEA:17941]

Not placed at a step:
Other members. Genes: sdhD (HLH36_01600, A0A7W4IQ78)

Pathway: tricarboxylic acid cycle (carbohydrate metabolism) in Gluconacetobacter aggeris.
